Membrane Lipid Metabolism in Acinetobacter schindleri ACE
Subsystem of EMBL GEMs Acinetobacter schindleri ACE, a genome-scale metabolic model of Acinetobacter schindleri ACE. It holds 43 reactions and 25 genes.
The model file names no subsystems; reactions are grouped by the subsystem or pathway that their identifiers have in BiGG, VMH, KEGG or MetaCyc, so a group may be only a fragment of its pathway.

- Butanoyl-CoA + FAD <-> Crotonoyl-CoA + FADH2 in the cytosol. Acyl-CoA dehydrogenase (butanoyl-CoA) (EC 1.3.99.3), encoded by WP_076753308.1 or WP_076753579.1 or WP_076753655.1 or WP_076754263.1 or WP_076754902.1.
- (S)-3-Hydroxybutanoyl-CoA <-> Crotonoyl-CoA + H2O in the cytosol. 3-hydroxyacyl-CoA dehydratase (3-hydroxybutanoyl-CoA) (EC 4.2.1.55), encoded by WP_005220686.1 or WP_026056767.1 or WP_076753866.1.
- FAD + Hexanoyl-CoA (n-C6:0CoA) <-> FADH2 + Trans-Hex-2-enoyl-CoA in the cytosol. Acyl-CoA dehydrogenase (hexanoyl-CoA) (EC 1.3.99.3), encoded by WP_076753308.1 or WP_076753579.1 or WP_076753655.1 or WP_076754263.1 or WP_076754902.1.
- (S)-3-Hydroxyhexanoyl-CoA <-> H2O + Trans-Hex-2-enoyl-CoA in the cytosol. 3-hydroxyacyl-CoA dehydratase (3-hydroxyhexanoyl-CoA) (EC 4.2.1.74), encoded by WP_005220686.1 or WP_026056767.1 or WP_076753866.1.
- FAD + Octanoyl-CoA (n-C8:0CoA) <-> FADH2 + Trans-Oct-2-enoyl-CoA in the cytosol. Acyl-CoA dehydrogenase (octanoyl-CoA) (EC 1.3.99.3), encoded by WP_076753308.1 or WP_076753579.1 or WP_076753655.1 or WP_076754263.1 or WP_076754902.1.
- (S)-3-Hydroxyoctanoyl-CoA <-> H2O + Trans-Oct-2-enoyl-CoA in the cytosol. 3-hydroxyacyl-CoA dehydratase (3-hydroxyoctanoyl-CoA) (EC 4.2.1.74), encoded by WP_005220686.1 or WP_026056767.1 or WP_076753866.1.
- Dodecanoyl-CoA (n-C12:0CoA) + FAD -> Trans-Dodec-2-enoyl-CoA + FADH2 in the cytosol. Acyl-CoA dehydrogenase (dodecanoyl-CoA) (EC 1.3.99.3), encoded by WP_076753308.1 or WP_076753579.1 or WP_076753655.1 or WP_076754263.1 or WP_076754902.1.
- (S)-3-Hydroxydodecanoyl-CoA <-> Trans-Dodec-2-enoyl-CoA + H2O in the cytosol. 3-hydroxyacyl-CoA dehydratase (3-hydroxydodecanoyl-CoA) (EC 4.2.1.74), encoded by WP_005220686.1 or WP_076753866.1.
- FAD + Tetradecanoyl-CoA (n-C14:0CoA) <-> FADH2 + Trans-Tetradec-2-enoyl-CoA in the cytosol. Acyl-CoA dehydrogenase (tetradecanoyl-CoA) (EC 1.3.99.3), encoded by WP_076753308.1 or WP_076753579.1 or WP_076753655.1 or WP_076754263.1 or WP_076754902.1.
- Tetradecenoyl-CoA (n-C14:1CoA) <-> Trans-Tetradec-2-enoyl-CoA in the cytosol. 3-cis-2-trans-enoyl-CoA isomerase (EC 5.3.3.8), encoded by WP_076753866.1 or WP_076754032.1.
- (S)-3-Hydroxytetradecanoyl-CoA <-> H2O + Trans-Tetradec-2-enoyl-CoA in the cytosol. 3-hydroxyacyl-CoA dehydratase (3-hydroxytetradecanoyl-CoA) (EC 4.2.1.74), encoded by WP_005220686.1 or WP_026056767.1 or WP_076753866.1.
- FAD + Stearoyl-CoA (n-C18:0CoA) <-> FADH2 + Trans-Octadec-2-enoyl-CoA in the cytosol. Acyl-CoA dehydrogenase (octadecanoyl-CoA), encoded by WP_076753308.1 or WP_076753579.1 or WP_076753655.1 or WP_076754263.1 or WP_076754902.1.
- Octadecenoyl-CoA (n-C18:1CoA) <-> Trans-Octadec-2-enoyl-CoA in the cytosol. 3-cis-2-trans-enoyl-CoA isomerase (EC 5.3.3.8), encoded by WP_076753866.1 or WP_076754032.1.
- (S)-3-Hydroxyoctadecanoyl-CoA <-> H2O + Trans-Octadec-2-enoyl-CoA in the cytosol. 3-hydroxyacyl-CoA dehydratase (3-hydroxyoctadecanoyl-CoA) (EC 4.2.1.134), encoded by WP_076753866.1.
- Hexadecenoyl-CoA (n-C16:1CoA) <-> Trans-Hexadec-2-enoyl-CoA in the cytosol. 3-cis-2-trans-enoyl-CoA isomerase (EC 5.3.3.8), encoded by WP_076753866.1 or WP_076754032.1.
- FAD + Palmitoyl-CoA (n-C16:0CoA) <-> FADH2 + Trans-Hexadec-2-enoyl-CoA in the cytosol. Acyl-CoA dehydrogenase (hexadecanoyl-CoA) (EC 1.3.99.3), encoded by WP_076753308.1 or WP_076753579.1 or WP_076753655.1 or WP_076754263.1 or WP_076754902.1.
- (S)-3-Hydroxyhexadecanoyl-CoA <-> H2O + Trans-Hexadec-2-enoyl-CoA in the cytosol. 3-hydroxyacyl-CoA dehydratase (3-hydroxyhexadecanoyl-CoA) (EC 4.2.1.74), encoded by WP_005220686.1 or WP_026056767.1 or WP_076753866.1.
- (S)-3-Hydroxydecanoyl-CoA <-> Trans-Dec-2-enoyl-CoA + H2O in the cytosol. 3-hydroxyacyl-CoA dehydratase (3-hydroxydecanoyl-CoA) (EC 4.2.1.74), encoded by WP_005220686.1 or WP_026056767.1 or WP_076753866.1.
- Decanoyl-CoA (n-C10:0CoA) + FAD <-> Trans-Dec-2-enoyl-CoA + FADH2 in the cytosol. Acyl-CoA dehydrogenase (decanoyl-CoA) (EC 1.3.99.3), encoded by WP_076753308.1 or WP_076753579.1 or WP_076753655.1 or WP_076754263.1 or WP_076754902.1.
- (S)-3-Hydroxybutanoyl-CoA + NAD+ -> Acetoacetyl-CoA + H+ + NADH in the cytosol. 3-hydroxyacyl-CoA dehydrogenase (acetoacetyl-CoA) (EC 1.1.1.35), encoded by WP_005220686.1 or WP_076753699.1 or WP_076754032.1.
- 2 Acetyl-CoA <-> Acetoacetyl-CoA + CoA in the cytosol. Acetyl-CoA C-acetyltransferase (EC 2.3.1.9), encoded by WP_004813618.1 or WP_008304508.1 or WP_044425102.1 or WP_076753614.1 or WP_076753717.1 or WP_076754180.1.
- Acetoacetyl-CoA + CoA -> 2 Acetyl-CoA in the cytosol. 3-ketoacyl-CoA thiolase (EC 2.3.1.9), encoded by WP_004813618.1 or WP_008304508.1 or WP_076753717.1.
- Acetyl-CoA + Butanoyl-CoA <-> 3-Oxohexanoyl-CoA + CoA in the cytosol. Acetyl-CoA C-acyltransferase (butanoyl-CoA) (r) (EC 2.3.1.9), encoded by WP_004813618.1 or WP_008304508.1 or WP_044425102.1 or WP_076753717.1 or WP_076754180.1.
- Acetyl-CoA + Hexanoyl-CoA (n-C6:0CoA) <-> 3-Oxooctanoyl-CoA + CoA in the cytosol. Acetyl-CoA C-acyltransferase (hexanoyl-CoA) (r) (EC 2.3.1.9), encoded by WP_004813618.1 or WP_008304508.1 or WP_044425102.1 or WP_076753717.1 or WP_076754180.1.
- Acetyl-CoA + Octanoyl-CoA (n-C8:0CoA) <-> 3-Oxodecanoyl-CoA + CoA in the cytosol. Acetyl-CoA C-acyltransferase (octanoyl-CoA) (r) (EC 2.3.1.9), encoded by WP_004813618.1 or WP_008304508.1 or WP_044425102.1 or WP_076753717.1 or WP_076754180.1.
- Acetyl-CoA + Dodecanoyl-CoA (n-C12:0CoA) <-> 3-Oxotetradecanoyl-CoA + CoA in the cytosol. Acetyl-CoA C-acyltransferase (dodecanoyl-CoA) (r) (EC 2.3.1.9), encoded by WP_004813618.1 or WP_008304508.1 or WP_044425102.1 or WP_076753717.1 or WP_076754180.1.
- Acetyl-CoA + Tetradecanoyl-CoA (n-C14:0CoA) <-> 3-Oxohexadecanoyl-CoA + CoA in the cytosol. Acetyl-CoA C-acyltransferase (tetradecanoyl-CoA) (r) (EC 2.3.1.9), encoded by WP_004813618.1 or WP_008304508.1 or WP_044425102.1 or WP_076753717.1 or WP_076754180.1.
- 3-Oxooctadecanoyl-CoA + CoA <-> Acetyl-CoA + Palmitoyl-CoA (n-C16:0CoA) in the cytosol. Acetyl-CoA acyltransferase (hexadecanoyl-CoA), (r), encoded by WP_004813618.1 or WP_008304508.1 or WP_044425102.1 or WP_076753717.1 or WP_076754180.1.
- Acetyl-CoA + ATP + Bicarbonate -> ADP + H+ + Malonyl-CoA + Phosphate in the cytosol. Acetyl-CoA carboxylase (EC 6.4.1.2), encoded by WP_004809211.1 and WP_004809213.1 and FSC11_RS11880 [WP_004812992_1] and accD [WP_004816134_1].
- Acyl carrier protein + Malonyl-CoA <-> CoA + Malonyl-[acyl-carrier protein] in the cytosol. Malonyl-CoA-ACP transacylase (EC 2.3.1.86), encoded by WP_048881149.1 or (acpP [WP_004646101_1] and WP_048881149.1).
- Acetyl-ACP + H+ + Malonyl-[acyl-carrier protein] -> Acyl carrier protein + Acetoacetyl-ACP + CO2 in the cytosol. Beta-ketoacyl-ACP synthase (EC 2.3.1.86), encoded by FSC11_RS11435 [WP_004811172_1] or WP_004892730.1.
- Acyl carrier protein + Acetyl-CoA <-> Acetyl-ACP + CoA in the cytosol. Acetyl-CoA ACP transacylase (EC 2.3.1.86), encoded by FSC11_RS11435 [WP_004811172_1] or WP_004892730.1.
- Acetyl-CoA + H+ + Malonyl-[acyl-carrier protein] -> Acetoacetyl-ACP + CO2 + CoA in the cytosol. Beta-ketoacyl-ACP synthase (2) (EC 2.3.1.180), encoded by WP_004892730.1.
- Dodecanoyl-ACP (n-C12:0ACP) + 2 H+ + Malonyl-[acyl-carrier protein] + NADPH -> (R)-3-Hydroxytetradecanoyl-[acyl-carrier protein] + Acyl carrier protein + CO2 + NADP+ in the cytosol. 3-hydroxy-myristoyl-ACP synthesis, encoded by FSC11_RS11435 [WP_004811172_1] and WP_076753145.1.
- H+ + Malonyl-[acyl-carrier protein] -> Acetyl-ACP + CO2 in the cytosol. Malonyl-ACP decarboxylase (EC 4.1.1.87), encoded by FSC11_RS11435 [WP_004811172_1] or WP_004892730.1.
- (S)-3-Hydroxyhexanoyl-CoA + NAD+ -> 3-Oxohexanoyl-CoA + H+ + NADH in the cytosol. 3-hydroxyacyl-CoA dehydrogenase (3-oxohexanoyl-CoA) (EC 1.1.1.35), encoded by WP_005220686.1 or WP_076753699.1 or WP_076754032.1.
- (S)-3-Hydroxyoctanoyl-CoA + NAD+ -> 3-Oxooctanoyl-CoA + H+ + NADH in the cytosol. 3-hydroxyacyl-CoA dehydrogenase (3-oxooctanoyl-CoA) (EC 1.1.1.35), encoded by WP_005220686.1 or WP_076753699.1 or WP_076754032.1.
- (S)-3-Hydroxydecanoyl-CoA + NAD+ -> 3-Oxodecanoyl-CoA + H+ + NADH in the cytosol. 3-hydroxyacyl-CoA dehydrogenase (3-oxodecanoyl-CoA) (EC 1.1.1.35), encoded by WP_005220686.1 or WP_076753699.1 or WP_076754032.1.
- (S)-3-Hydroxydodecanoyl-CoA + NAD+ -> 3-Oxododecanoyl-CoA + H+ + NADH in the cytosol. 3-hydroxyacyl-CoA dehydrogenase (3-oxododecanoyl-CoA) (EC 1.1.1.35), encoded by WP_005220686.1 or WP_076753699.1 or WP_076754032.1.
- 3-Oxododecanoyl-CoA + CoA -> Acetyl-CoA + Decanoyl-CoA (n-C10:0CoA) in the cytosol. Acetyl-CoA C-acyltransferase (decanoyl-CoA) (r) (EC 2.3.1.9), encoded by WP_004813618.1 or WP_008304508.1 or WP_044425102.1 or WP_076753717.1 or WP_076754180.1.
- (S)-3-Hydroxytetradecanoyl-CoA + NAD+ -> 3-Oxotetradecanoyl-CoA + H+ + NADH in the cytosol. 3-hydroxyacyl-CoA dehydrogenase (3-oxotetradecanoyl-CoA) (EC 1.1.1.35), encoded by WP_005220686.1 or WP_076753699.1 or WP_076754032.1.
- (S)-3-Hydroxyhexadecanoyl-CoA + NAD+ -> 3-Oxohexadecanoyl-CoA + H+ + NADH in the cytosol. 3-hydroxyacyl-CoA dehydrogenase (3-oxohexadecanoyl-CoA) (EC 1.1.1.35), encoded by WP_005220686.1 or WP_076753699.1 or WP_076754032.1.
- (S)-3-Hydroxyoctadecanoyl-CoA + NAD+ -> 3-Oxooctadecanoyl-CoA + H+ + NADH in the cytosol. 3-hydroxyacyl-CoA dehydrogenase (3-oxooctadecanoyl-CoA) (EC 1.1.1.35), encoded by WP_076754032.1.

Genes: WP_004813618.1, WP_008304508.1, WP_044425102.1, WP_076753614.1, WP_076753717.1, WP_076754180.1, WP_004809211.1, WP_004809213.1, FSC11_RS11880, accD, WP_076753308.1, WP_076753579.1, WP_076753655.1, WP_076754263.1, WP_076754902.1, FSC11_RS11435, WP_004892730.1, WP_076753866.1, WP_076754032.1, WP_005220686.1, WP_026056767.1, WP_076753699.1, WP_076753145.1, WP_048881149.1, acpP